Glycolysis / Gluconeogenesis - Pseudoalteromonas agarivorans
KEGG pathway paga00010
Organism: Pseudoalteromonas agarivorans (Prokaryotes > Bacteria > other Gammaproteobacteria > Pseudoalteromonas)
The steps and any description are KEGG's general ones. This genome's genes are matched to them by orthology.
Class: Metabolism > Carbohydrate metabolism

[Gluconeogenesis, oxaloacetate => fructose-6P (module M00003, complete in this genome)]
1. Oxaloacetate => Phosphoenolpyruvate. ATP + Oxaloacetate <=> ADP + Phosphoenolpyruvate + CO2 (R00341, EC 4.1.1.49). Catalysed by phosphoenolpyruvate carboxykinase (ATP): pckA (PAGA_a3625).
2. Phosphoenolpyruvate <=> 2-Phospho-D-glycerate. 2-Phospho-D-glycerate <=> Phosphoenolpyruvate + H2O (R00658, EC 4.2.1.11). Catalysed by enolase 1/2/3: eno (PAGA_a0953).
3. 2-Phospho-D-glycerate <=> 3-Phospho-D-glycerate (R01518, EC 5.4.2.12). Catalysed by 2,3-bisphosphoglycerate-independent phosphoglycerate mutase: gpmI (PAGA_a3443).
4. 3-Phospho-D-glycerate <=> 3-Phospho-D-glyceroyl phosphate. ATP + 3-Phospho-D-glycerate <=> ADP + 3-Phospho-D-glyceroyl phosphate (R01512, EC 2.7.2.3). Catalysed by phosphoglycerate kinase: pgk (PAGA_a0757).
5. 3-Phospho-D-glyceroyl phosphate <=> D-Glyceraldehyde 3-phosphate. D-Glyceraldehyde 3-phosphate + Orthophosphate + NAD+ <=> 3-Phospho-D-glyceroyl phosphate + NADH + H+ (R01061, EC 1.2.1.12). Catalysed by glyceraldehyde 3-phosphate dehydrogenase (phosphorylating): gapA (PAGA_a2187), gapA (PAGA_a2417).
6. D-Glyceraldehyde 3-phosphate <=> Glycerone phosphate (R01015, EC 5.3.1.1). Catalysed by triosephosphate isomerase (TIM): tpiA (PAGA_a2714).
7. Glycerone phosphate + D-Glyceraldehyde 3-phosphate <=> D-Fructose 1,6-bisphosphate. D-Fructose 1,6-bisphosphate <=> Glycerone phosphate + D-Glyceraldehyde 3-phosphate (R01068, EC 4.1.2.13). Catalysed by fructose-bisphosphate aldolase, class II: fbaA (PAGA_a0758), fbaA (PAGA_a1390).
8. D-Fructose 1,6-bisphosphate => D-Fructose 6-phosphate. D-Fructose 1,6-bisphosphate + H2O <=> D-Fructose 6-phosphate + Orthophosphate (R00762, EC 3.1.3.11). Catalysed by fructose-1,6-bisphosphatase I: fbp (PAGA_a1391), fbp (PAGA_a3366).

[Pyruvate oxidation, pyruvate => acetyl-CoA (module M00307, complete in this genome)]
1. Pyruvate + Thiamin diphosphate => 2-(alpha-Hydroxyethyl)thiamine diphosphate. Pyruvate + Thiamin diphosphate <=> 2-(alpha-Hydroxyethyl)thiamine diphosphate + CO2 (R00014, EC 1.2.4.1). Catalysed by pyruvate dehydrogenase E1 component: aceE (PAGA_a3416).
2. 2-(alpha-Hydroxyethyl)thiamine diphosphate + Enzyme N6-(lipoyl)lysine <=> [Dihydrolipoyllysine-residue acetyltransferase] S-acetyldihydrolipoyllysine + Thiamin diphosphate (R03270, EC 1.2.4.1). Catalysed by pyruvate dehydrogenase E1 component: aceE.
3. [Dihydrolipoyllysine-residue acetyltransferase] S-acetyldihydrolipoyllysine <=> Acetyl-CoA + Enzyme N6-(dihydrolipoyl)lysine. Acetyl-CoA + Enzyme N6-(dihydrolipoyl)lysine <=> CoA + [Dihydrolipoyllysine-residue acetyltransferase] S-acetyldihydrolipoyllysine (R02569, EC 2.3.1.12). Catalysed by pyruvate dehydrogenase E2 component (dihydrolipoyllysine-residue acetyltransferase): pdhC (PAGA_a3414).
- Alternative to steps 1-3: Pyruvate => Acetyl-CoA. Pyruvate + CoA + NAD+ <=> Acetyl-CoA + CO2 + NADH + H+ (R00209, EC 1.2.1.104). Catalysed by pyruvate dehydrogenase E1 component: aceE; dihydrolipoyl dehydrogenase: pdhD (PAGA_a1036), pdhD (PAGA_a3412); pyruvate dehydrogenase E2 component (dihydrolipoyllysine-residue acetyltransferase): pdhC.
4. Enzyme N6-(dihydrolipoyl)lysine <=> Enzyme N6-(lipoyl)lysine. Enzyme N6-(dihydrolipoyl)lysine + NAD+ <=> Enzyme N6-(lipoyl)lysine + NADH + H+ (R07618, EC 1.8.1.4). Catalysed by dihydrolipoyl dehydrogenase: pdhD.

[Glycolysis (Embden-Meyerhof pathway), glucose => pyruvate (module M00001, partly present)]
1. alpha-D-Glucose => alpha-D-Glucose 6-phosphate. ATP + alpha-D-Glucose <=> ADP + alpha-D-Glucose 6-phosphate (R01786, EC 2.7.1.2). Catalysed by glucokinase: glk (PAGA_a2193).
2. alpha-D-Glucose 6-phosphate <=> D-Fructose 6-phosphate (R13199, EC 5.3.1.9). Catalysed by glucose-6-phosphate isomerase: pgi (PAGA_a1457).
3. D-Fructose 6-phosphate => D-Fructose 1,6-bisphosphate. Reaction R00756 or R05805. No gene is listed for this step.
4. D-Fructose 1,6-bisphosphate <=> Glycerone phosphate + D-Glyceraldehyde 3-phosphate. Reaction R01068 (fbaA), as in step 7 of module M00003.
5. Glycerone phosphate <=> D-Glyceraldehyde 3-phosphate. Reaction R01015 (tpiA), as in step 6 of module M00003.
6. D-Glyceraldehyde 3-phosphate <=> 3-Phospho-D-glyceroyl phosphate. Reaction R01061 (gapA), as in step 5 of module M00003.
7. 3-Phospho-D-glyceroyl phosphate <=> 3-Phospho-D-glycerate. Reaction R01512 (pgk), as in step 4 of module M00003.
8. 3-Phospho-D-glycerate <=> 2-Phospho-D-glycerate. Reaction R01518 (gpmI), as in step 3 of module M00003.
9. 2-Phospho-D-glycerate <=> Phosphoenolpyruvate. Reaction R00658 (eno), as in step 2 of module M00003.
10. Phosphoenolpyruvate => Pyruvate. ATP + Pyruvate <=> ADP + Phosphoenolpyruvate (R00200, EC 2.7.1.40). Catalysed by pyruvate kinase: pyk (PAGA_a2134).

[Further reactions]
- alpha-D-Glucose <=> beta-D-Glucose (R01602, EC 5.1.3.3). Catalysed by aldose 1-epimerase: galM (PAGA_a0245).
- beta-D-Glucose => beta-D-Glucose 6-phosphate. ATP + beta-D-Glucose <=> ADP + beta-D-Glucose 6-phosphate (R01600, EC 2.7.1.2). Catalysed by glucokinase: glk.
- alpha-D-Glucose 6-phosphate <=> beta-D-Glucose 6-phosphate (R02739, EC 5.1.3.15, 5.3.1.9). Catalysed by glucose-6-phosphate 1-epimerase: PAGA_a3853; glucose-6-phosphate isomerase: pgi.
- alpha-D-Glucose 6-phosphate <=> beta-D-Fructose 6-phosphate (R02740, EC 5.3.1.9). Catalysed by glucose-6-phosphate isomerase: pgi.
- Pyruvate <=> Phosphoenolpyruvate. ATP + Pyruvate + H2O <=> AMP + Phosphoenolpyruvate + Orthophosphate (R00199, EC 2.7.9.2). Catalysed by pyruvate, water dikinase: pps (PAGA_b0958).
- Acetate => Acetyl-CoA. ATP + Acetate + CoA <=> AMP + Diphosphate + Acetyl-CoA (R00235, EC 6.2.1.1). Catalysed by acetyl-CoA synthetase: acs (PAGA_a0889).
- Acetaldehyde <=> Acetate. Acetaldehyde + NADP+ + H2O <=> Acetate + NADPH + H+ (R00711, EC 1.2.1.-). Catalysed by aldehyde dehydrogenase: aldB (PAGA_b0432).
- Ethanol <=> Acetaldehyde. Ethanol + NADP+ <=> Acetaldehyde + NADPH + H+ (R00746, EC 1.1.1.2). Catalysed by alcohol dehydrogenase (NADP+): yahK (PAGA_a2810).
- Ethanol <=> Acetaldehyde. Ethanol + NAD+ <=> Acetaldehyde + NADH + H+ (R00754, EC 1.1.1.1). Catalysed by S-(hydroxymethyl)glutathione dehydrogenase / alcohol dehydrogenase: frmA (PAGA_a2156).
- D-Glucose 1-phosphate <=> alpha-D-Glucose 6-phosphate (R00959, EC 5.4.2.2). Catalysed by phosphoglucomutase: pgm (PAGA_a1864).
- D-Glucose => alpha-D-Glucose 6-phosphate. Protein N(pi)-phospho-L-histidine + D-Glucose <=> Protein histidine + alpha-D-Glucose 6-phosphate (R02738, EC 2.7.1.199). Catalysed by sugar PTS system EIIA component: bglF (PAGA_a2228).
- Salicin => Salicin 6-phosphate. Protein N(pi)-phospho-L-histidine + Salicin <=> Protein histidine + Salicin 6-phosphate (R04394, EC 2.7.1.-). Catalysed by sugar PTS system EIIA component: bglF.
- Arbutin => Arbutin 6-phosphate. Protein N(pi)-phospho-L-histidine + Arbutin <=> Protein histidine + Arbutin 6-phosphate (R05132, EC 2.7.1.-). Catalysed by sugar PTS system EIIA component: bglF.

[Modules complete in this genome]
- Glycolysis, core module involving three-carbon compounds (M00002)
- Gluconeogenesis, oxaloacetate => fructose-6P (M00003)
- Pyruvate oxidation, pyruvate => acetyl-CoA (M00307)
